One subsystem of EMBL GEMs Colwellia piezophila ATCC BAA 637, a genome-scale metabolic model of Colwellia piezophila ATCC BAA 637: 103 reactions and 41 genes.
The model file names no subsystems; reactions are grouped by the subsystem or pathway that their identifiers have in BiGG, VMH, KEGG or MetaCyc, so a group may be only a fragment of its pathway.

reaction | equation | compartment | EC | gene rule | PMID
3-oxoacyl-[acyl-carrier-protein] reductase (n-C4:0) | Acetoacetyl-ACP + H+ + Nicotinamide adenine dinucleotide phosphate - reduced <=> (3R)-3-Hydroxyacyl-[acyl-carrier protein] + Nicotinamide adenine dinucleotide phosphate | cytosol | 1.1.1.100 | WP_019026679.1 or WP_019027888.1 or WP_019028311.1 | -
3-hydroxyacyl-[acyl-carrier-protein] dehydratase (n-C4:0) | (3R)-3-Hydroxyacyl-[acyl-carrier protein] => But-2-enoyl-[acyl-carrier protein] + H2O | cytosol | 4.2.1.58 | WP_019026201.1 or WP_019029890.1 | -
Enoyl-[acyl-carrier-protein] reductase (NADH) (n-C4:0) | But-2-enoyl-[acyl-carrier protein] + H+ + Nicotinamide adenine dinucleotide - reduced => Butyryl-ACP (n-C4:0ACP) + Nicotinamide adenine dinucleotide | cytosol | 2.3.1.- | - | -
3-oxoacyl-[acyl-carrier-protein] synthase (n-C6:0) | Butyryl-ACP (n-C4:0ACP) + H+ + Malonyl-[acyl-carrier protein] => 3-Oxohexanoyl-[acyl-carrier protein] + Acyl carrier protein + CO2 | cytosol | 2.3.1.86 | WP_019025733.1 or WP_019026312.1 or WP_019027889.1 or WP_019028201.1 or WP_019028204.1 | -
3-oxoacyl-[acyl-carrier-protein] reductase (n-C6:0) | 3-Oxohexanoyl-[acyl-carrier protein] + H+ + Nicotinamide adenine dinucleotide phosphate - reduced <=> (R)-3-Hydroxyhexanoyl-[acyl-carrier protein] + Nicotinamide adenine dinucleotide phosphate | cytosol | 2.3.1.86 | WP_019026679.1 or WP_019027888.1 or WP_019028311.1 | -
3-hydroxyacyl-[acyl-carrier-protein] dehydratase (n-C6:0) | (R)-3-Hydroxyhexanoyl-[acyl-carrier protein] => H2O + Trans-Hex-2-enoyl-[acyl-carrier protein] | cytosol | 4.2.1.59 | WP_019026201.1 or WP_019029890.1 | -
Enoyl-[acyl-carrier-protein] reductase (NADH) (n-C6:0) | H+ + Nicotinamide adenine dinucleotide - reduced + Trans-Hex-2-enoyl-[acyl-carrier protein] => Hexanoyl-ACP (n-C6:0ACP) + Nicotinamide adenine dinucleotide | cytosol | 2.3.1.- | - | -
3-oxoacyl-[acyl-carrier-protein] synthase (n-C8:0) | H+ + Hexanoyl-ACP (n-C6:0ACP) + Malonyl-[acyl-carrier protein] => 3-Oxooctanoyl-[acyl-carrier protein] + Acyl carrier protein + CO2 | cytosol | 2.3.1.86 | WP_019025733.1 or WP_019026312.1 or WP_019027889.1 or WP_019028201.1 or WP_019028204.1 | -
3-oxoacyl-[acyl-carrier-protein] reductase (n-C8:0) | 3-Oxooctanoyl-[acyl-carrier protein] + H+ + Nicotinamide adenine dinucleotide phosphate - reduced <=> (R)-3-Hydroxyoctanoyl-[acyl-carrier protein] + Nicotinamide adenine dinucleotide phosphate | cytosol | 2.3.1.86 | WP_019026679.1 or WP_019027888.1 or WP_019028311.1 | -
3-hydroxyacyl-[acyl-carrier-protein] dehydratase (n-C8:0) | (R)-3-Hydroxyoctanoyl-[acyl-carrier protein] => H2O + Trans-Oct-2-enoyl-[acyl-carrier protein] | cytosol | 4.2.1.59 | WP_019026201.1 or WP_019029890.1 | -
Enoyl-[acyl-carrier-protein] reductase (NADH) (n-C8:0) | H+ + Nicotinamide adenine dinucleotide - reduced + Trans-Oct-2-enoyl-[acyl-carrier protein] => Nicotinamide adenine dinucleotide + Octanoyl-ACP (n-C8:0ACP) | cytosol | 2.3.1.- | - | -
3-oxoacyl-[acyl-carrier-protein] synthase (n-C10:0) | H+ + Malonyl-[acyl-carrier protein] + Octanoyl-ACP (n-C8:0ACP) => 3-Oxodecanoyl-[acyl-carrier protein] + Acyl carrier protein + CO2 | cytosol | 2.3.1.86 | WP_019025733.1 or WP_019026312.1 or WP_019027889.1 or WP_019028201.1 or WP_019028204.1 | -
3-oxoacyl-[acyl-carrier-protein] reductase (n-C10:0) | 3-Oxodecanoyl-[acyl-carrier protein] + H+ + Nicotinamide adenine dinucleotide phosphate - reduced <=> (R)-3-Hydroxydecanoyl-[acyl-carrier protein] + Nicotinamide adenine dinucleotide phosphate | cytosol | 2.3.1.86 | WP_019026679.1 or WP_019027888.1 or WP_019028311.1 | -
3-hydroxyacyl-[acyl-carrier-protein] dehydratase (n-C10:0) | (R)-3-Hydroxydecanoyl-[acyl-carrier protein] => H2O + Trans-Dec-2-enoyl-[acyl-carrier protein] | cytosol | 4.2.1.59 | WP_019026201.1 or WP_019029890.1 | -
Trans-2-decenoyl-ACP isomerase | Trans-Dec-2-enoyl-[acyl-carrier protein] <=> Cis-dec-3-enoyl-[acyl-carrier protein] (n-C10:1) | cytosol | - | WP_019026201.1 | -
3-oxoacyl-[acyl-carrier-protein] synthase (n-C12:1) | Cis-dec-3-enoyl-[acyl-carrier protein] (n-C10:1) + H+ + Malonyl-[acyl-carrier protein] => 3-oxo-cis-dodec-5-enoyl-[acyl-carrier protein] + Acyl carrier protein + CO2 | cytosol | 2.3.1.41 | WP_019025733.1 or WP_019026312.1 or WP_019028201.1 or WP_019028204.1 | -
3-oxoacyl-[acyl-carrier-protein] reductase (n-C12:1) | 3-oxo-cis-dodec-5-enoyl-[acyl-carrier protein] + H+ + Nicotinamide adenine dinucleotide phosphate - reduced => (R)-3-hydroxy-cis-dodec-5-enoyl-[acyl-carrier protein] + Nicotinamide adenine dinucleotide phosphate | cytosol | 1.1.1.100 | WP_019026679.1 or WP_019027888.1 or WP_019028311.1 | -
3-hydroxyacyl-[acyl-carrier-protein] dehydratase (n-C12:1) | (R)-3-hydroxy-cis-dodec-5-enoyl-[acyl-carrier protein] => H2O + Trans-3-cis-5-dodecenoyl-[acyl-carrier protein] | cytosol | 4.2.1.61 | WP_019026201.1 or WP_019029890.1 | -
Enoyl-[acyl-carrier-protein] reductase (NADH) (n-C12:1) | H+ + Nicotinamide adenine dinucleotide - reduced + Trans-3-cis-5-dodecenoyl-[acyl-carrier protein] => Cis-dodec-5-enoyl-[acyl-carrier protein] (n-C12:1) + Nicotinamide adenine dinucleotide | cytosol | 1.3.1.9 | - | -
3-oxoacyl-[acyl-carrier-protein] synthase (n-C14:1) | Cis-dodec-5-enoyl-[acyl-carrier protein] (n-C12:1) + H+ + Malonyl-[acyl-carrier protein] => 3-oxo-cis-myristol-7-eoyl-[acyl-carrier protein] + Acyl carrier protein + CO2 | cytosol | 2.3.1.41 | WP_019025733.1 or WP_019026312.1 or WP_019028201.1 or WP_019028204.1 | -
3-oxoacyl-[acyl-carrier-protein] reductase (n-C14:1) | 3-oxo-cis-myristol-7-eoyl-[acyl-carrier protein] + H+ + Nicotinamide adenine dinucleotide phosphate - reduced => (R)-3-hydroxy-cis-myristol-7-eoyl-[acyl-carrier protein] + Nicotinamide adenine dinucleotide phosphate | cytosol | 1.1.1.100 | WP_019026679.1 or WP_019027888.1 or WP_019028311.1 | -
3-hydroxyacyl-[acyl-carrier-protein] dehydratase (n-C14:1) | (R)-3-hydroxy-cis-myristol-7-eoyl-[acyl-carrier protein] => H2O + Trans-3-cis-7-myristoleoyl-[acyl-carrier protein] | cytosol | 4.2.1.61 | WP_019026201.1 or WP_019029890.1 | -
Enoyl-[acyl-carrier-protein] reductase (NADH) (n-C14:1) | H+ + Nicotinamide adenine dinucleotide - reduced + Trans-3-cis-7-myristoleoyl-[acyl-carrier protein] => Nicotinamide adenine dinucleotide + Cis-tetradec-7-enoyl-[acyl-carrier protein] (n-C14:1) | cytosol | 1.3.1.9 | - | -
3-oxoacyl-[acyl-carrier-protein] synthase (n-C16:1) | H+ + Malonyl-[acyl-carrier protein] + Cis-tetradec-7-enoyl-[acyl-carrier protein] (n-C14:1) => 3-oxo-cis-palm-9-eoyl-[acyl-carrier protein] + Acyl carrier protein + CO2 | cytosol | 2.3.1.41 | WP_019025733.1 or WP_019026312.1 or WP_019028201.1 or WP_019028204.1 | -
3-oxoacyl-[acyl-carrier-protein] reductase (n-C16:1) | 3-oxo-cis-palm-9-eoyl-[acyl-carrier protein] + H+ + Nicotinamide adenine dinucleotide phosphate - reduced => (R)-3-hydroxy-cis-palm-9-eoyl-[acyl-carrier protein] + Nicotinamide adenine dinucleotide phosphate | cytosol | 1.1.1.100 | WP_019026679.1 or WP_019027888.1 or WP_019028311.1 | -
3-hydroxyacyl-[acyl-carrier-protein] dehydratase (n-C16:1) | (R)-3-hydroxy-cis-palm-9-eoyl-[acyl-carrier protein] => H2O + Trans-3-cis-9-palmitoleoyl-[acyl-carrier protein] | cytosol | 4.2.1.61 | WP_019026201.1 or WP_019029890.1 | -
Enoyl-[acyl-carrier-protein] reductase (NADH) (n-C16:1) | H+ + Nicotinamide adenine dinucleotide - reduced + Trans-3-cis-9-palmitoleoyl-[acyl-carrier protein] => Cis-hexadec-9-enoyl-[acyl-carrier protein] (n-C16:1) + Nicotinamide adenine dinucleotide | cytosol | 1.3.1.9 | - | -
3-oxoacyl-[acyl-carrier-protein] synthase (n-C18:1) | H+ + Cis-hexadec-9-enoyl-[acyl-carrier protein] (n-C16:1) + Malonyl-[acyl-carrier protein] => 3-oxo-cis-vacc-11-enoyl-[acyl-carrier protein] + Acyl carrier protein + CO2 | cytosol | 2.3.1.179 | WP_019025733.1 or WP_019026312.1 or WP_019027889.1 or WP_019028201.1 or WP_019028204.1 | -
3-oxoacyl-[acyl-carrier-protein] reductase (n-C18:1) | 3-oxo-cis-vacc-11-enoyl-[acyl-carrier protein] + H+ + Nicotinamide adenine dinucleotide phosphate - reduced => (R)-3-hydroxy-cis-vacc-11-enoyl-[acyl-carrier protein] + Nicotinamide adenine dinucleotide phosphate | cytosol | 1.1.1.100 | WP_019026679.1 or WP_019027888.1 or WP_019028311.1 | -
3-hydroxyacyl-[acyl-carrier-protein] dehydratase (n-C18:1) | (R)-3-hydroxy-cis-vacc-11-enoyl-[acyl-carrier protein] => H2O + Trans-3-cis-11-vacceoyl-[acyl-carrier protein] | cytosol | 4.2.1.61 | WP_019026201.1 or WP_019029890.1 | -
Enoyl-[acyl-carrier-protein] reductase (NADH) (n-C18:1) | H+ + Nicotinamide adenine dinucleotide - reduced + Trans-3-cis-11-vacceoyl-[acyl-carrier protein] => Nicotinamide adenine dinucleotide + Cis-octadec-11-enoyl-[acyl-carrier protein] (n-C18:1) | cytosol | 1.3.1.9 | - | -
Acyl-[acyl-carrier-protein] synthetase (n-C14:0) | Acyl carrier protein + ATP + Tetradecanoate (n-C14:0) => AMP + Myristoyl-ACP (n-C14:0ACP) + Diphosphate | cytosol | 6.2.1.20 | WP_026301213.1 | -
3-oxoacyl-[acyl-carrier-protein] synthase (n-C16:0) | H+ + Malonyl-[acyl-carrier protein] + Myristoyl-ACP (n-C14:0ACP) => 3-Oxohexadecanoyl-[acyl-carrier protein] + Acyl carrier protein + CO2 | cytosol | 2.3.1.86 | WP_019025733.1 or WP_019026312.1 or WP_019027889.1 or WP_019028201.1 or WP_019028204.1 | -
3-oxoacyl-[acyl-carrier-protein] reductase (n-C16:0) | 3-Oxohexadecanoyl-[acyl-carrier protein] + H+ + Nicotinamide adenine dinucleotide phosphate - reduced <=> R-3-hydroxypalmitoyl-[acyl-carrier protein] + Nicotinamide adenine dinucleotide phosphate | cytosol | 2.3.1.86 | WP_019026679.1 or WP_019027888.1 or WP_019028311.1 | -
3-hydroxyacyl-[acyl-carrier-protein] dehydratase (n-C16:0) | R-3-hydroxypalmitoyl-[acyl-carrier protein] => H2O + Trans-Hexadec-2-enoyl-[acyl-carrier protein] | cytosol | 4.2.1.59 | WP_019026201.1 or WP_019029890.1 | -
Enoyl-[acyl-carrier-protein] reductase (NADH) (n-C16:0) | H+ + Nicotinamide adenine dinucleotide - reduced + Trans-Hexadec-2-enoyl-[acyl-carrier protein] => Nicotinamide adenine dinucleotide + Palmitoyl-ACP (n-C16:0ACP) | cytosol | 1.3.1.9 | - | -
3-oxoacyl-[acyl-carrier-protein] synthase (n-C18:0) | H+ + Malonyl-[acyl-carrier protein] + Palmitoyl-ACP (n-C16:0ACP) => 3-Oxooctadecanoyl-[acyl-carrier protein] + Acyl carrier protein + CO2 | cytosol | 2.3.1.41 | WP_019025733.1 or WP_019026312.1 or WP_019027889.1 or WP_019028201.1 or WP_019028204.1 | -
3-oxoacyl-[acyl-carrier-protein] reductase (n-C18:0) | 3-Oxooctadecanoyl-[acyl-carrier protein] + H+ + Nicotinamide adenine dinucleotide phosphate - reduced <=> (R)-3-Hydroxyoctadecanoyl-[acyl-carrier protein] + Nicotinamide adenine dinucleotide phosphate | cytosol | 1.1.1.100 | WP_019026679.1 or WP_019027888.1 or WP_019028311.1 | -
3-hydroxyacyl-[acyl-carrier-protein] dehydratase (n-C18:0) | (R)-3-Hydroxyoctadecanoyl-[acyl-carrier protein] => H2O + Trans-octadec-2-enoyl-[acyl-carrier protein] | cytosol | 4.2.1.61 | WP_019026201.1 or WP_019029890.1 | -
Enoyl-[acyl-carrier-protein] reductase (NADH) (n-C18:0) | H+ + Nicotinamide adenine dinucleotide - reduced + Trans-octadec-2-enoyl-[acyl-carrier protein] => Nicotinamide adenine dinucleotide + Octadecanoyl-ACP (n-C18:0ACP) | cytosol | 1.3.1.9 | - | -
Acyl-[acyl-carrier-protein] synthetase  (n-C14:1) | Acyl carrier protein + ATP + Tetradecenoate (n-C14:1) => AMP + Diphosphate + Cis-tetradec-7-enoyl-[acyl-carrier protein] (n-C14:1) | cytosol | 6.2.1.20 | WP_026301213.1 | -
Acyl-[acyl-carrier-protein] synthetase  (n-C16:0) | Acyl carrier protein + ATP + Hexadecanoate (n-C16:0) => AMP + Palmitoyl-ACP (n-C16:0ACP) + Diphosphate | cytosol | 6.2.1.20 | WP_026301213.1 | -
Acyl-[acyl-carrier-protein] synthetase  (n-C16:1) | Acyl carrier protein + ATP + Hexadecenoate (n-C16:1) => AMP + Cis-hexadec-9-enoyl-[acyl-carrier protein] (n-C16:1) + Diphosphate | cytosol | - | WP_026301213.1 | -
Acyl-[acyl-carrier-protein] synthetase  (n-C18:1) | Acyl carrier protein + ATP + Octadecenoate (n-C18:1) => AMP + Cis-octadec-11-enoyl-[acyl-carrier protein] (n-C18:1) + Diphosphate | cytosol | - | WP_026301213.1 | -
Acyl-[acyl-carrier-protein] synthetase  (n-C18:0) | Acyl carrier protein + ATP + Octadecanoate (n-C18:0) => AMP + Octadecanoyl-ACP (n-C18:0ACP) + Diphosphate | cytosol | 6.2.1.20 | WP_026301213.1 | -
Acyl-[acyl-carrier-protein] synthetase  (n-C12:0) | Acyl carrier protein + ATP + Dodecanoate (n-C12:0) => AMP + Dodecanoyl-ACP (n-C12:0ACP) + Diphosphate | cytosol | 6.2.1. | WP_026301213.1 | -
3-oxoacyl-[acyl-carrier-protein] synthase (n-C14:0) | Dodecanoyl-ACP (n-C12:0ACP) + H+ + Malonyl-[acyl-carrier protein] => 3-Oxotetradecanoyl-[acyl-carrier protein] + Acyl carrier protein + CO2 | cytosol | 2.3.1.86 | WP_019025733.1 or WP_019026312.1 or WP_019027889.1 or WP_019028201.1 or WP_019028204.1 | -
3-oxoacyl-[acyl-carrier-protein] reductase (n-C14:0) | 3-Oxotetradecanoyl-[acyl-carrier protein] + H+ + Nicotinamide adenine dinucleotide phosphate - reduced <=> (R)-3-Hydroxytetradecanoyl-[acyl-carrier protein] + Nicotinamide adenine dinucleotide phosphate | cytosol | 2.3.1.86 | WP_019026679.1 or WP_019027888.1 or WP_019028311.1 | -
3-hydroxyacyl-[acyl-carrier-protein] dehydratase (n-C14:0) | (R)-3-Hydroxytetradecanoyl-[acyl-carrier protein] => H2O + Trans-Tetradec-2-enoyl-[acyl-carrier protein] | cytosol | 4.2.1.59 | WP_019026201.1 or WP_019029890.1 | -
Enoyl-[acyl-carrier-protein] reductase (NADH) (n-C14:0) | H+ + Nicotinamide adenine dinucleotide - reduced + Trans-Tetradec-2-enoyl-[acyl-carrier protein] => Myristoyl-ACP (n-C14:0ACP) + Nicotinamide adenine dinucleotide | cytosol | 2.3.1.- | - | -
Acyl-[acyl-carrier-protein] synthetase  (n-C10:0) | Acyl carrier protein + ATP + Decanoate (n-C10:0) => AMP + Decanoyl-ACP (n-C10:0ACP) + Diphosphate | cytosol | 6.2.1.20 | WP_026301213.1 | -
3-oxoacyl-[acyl-carrier-protein] synthase (n-C12:0) | Decanoyl-ACP (n-C10:0ACP) + H+ + Malonyl-[acyl-carrier protein] => 3-Oxododecanoyl-[acyl-carrier protein] + Acyl carrier protein + CO2 | cytosol | 2.3.1.86 | WP_019025733.1 or WP_019026312.1 or WP_019027889.1 or WP_019028201.1 or WP_019028204.1 | -
3-oxoacyl-[acyl-carrier-protein] reductase (n-C12:0) | 3-Oxododecanoyl-[acyl-carrier protein] + H+ + Nicotinamide adenine dinucleotide phosphate - reduced <=> (R)-3-Hydroxydodecanoyl-[acyl-carrier protein] + Nicotinamide adenine dinucleotide phosphate | cytosol | 2.3.1.86 | WP_019026679.1 or WP_019027888.1 or WP_019028311.1 | -
3-hydroxyacyl-[acyl-carrier-protein] dehydratase (n-C12:0) | (R)-3-Hydroxydodecanoyl-[acyl-carrier protein] => H2O + Trans-Dodec-2-enoyl-[acyl-carrier protein] | cytosol | 4.2.1.59 | WP_019026201.1 or WP_019029890.1 | -
Enoyl-[acyl-carrier-protein] reductase (NADH) (n-C12:0) | H+ + Nicotinamide adenine dinucleotide - reduced + Trans-Dodec-2-enoyl-[acyl-carrier protein] => Dodecanoyl-ACP (n-C12:0ACP) + Nicotinamide adenine dinucleotide | cytosol | 2.3.1.- | - | -
Acyl-[acyl-carrier-protein] synthetase  (n-C8:0) | Acyl carrier protein + ATP + Octanoate (n-C8:0) => AMP + Octanoyl-ACP (n-C8:0ACP) + Diphosphate | cytosol | 6.2.1. | WP_026301213.1 | -
D-alanine-D-alanine ligase (reversible) | 2 D-Alanine + ATP <=> ADP + D-Alanyl-D-alanine + H+ + Phosphate | cytosol | 6.3.2.4 | WP_019027202.1 or WP_019027932.1 | -
UDP-N-acetylmuramoyl-L-alanyl-D-glutamyl-meso-2,6-diaminopimeloyl-D-alanyl-D-alanine synthetase | D-Alanyl-D-alanine + ATP + UDP-N-acetylmuramoyl-L-alanyl-D-gamma-glutamyl-meso-2,6-diaminopimelate => ADP + H+ + Phosphate + UDP-N-acetylmuramoyl-L-alanyl-D-glutamyl-meso-2,6-diaminopimeloyl-D-alanyl-D-alanine | cytosol | 6.3.2.10 | WP_019027208.1 | -
Phospho-N-acetylmuramoyl-pentapeptide-transferase (meso-2,6-diaminopimelate) | Undecaprenyl phosphate + UDP-N-acetylmuramoyl-L-alanyl-D-glutamyl-meso-2,6-diaminopimeloyl-D-alanyl-D-alanine => Undecaprenyl-diphospho-N-acetylmuramoyl-L-alanyl-D-glutamyl-meso-2,6-diaminopimeloyl-D-alanyl-D-alanine + UMP | cytosol | 2.7.8.13 | WP_019027207.1 | -
UDP-N-acetylglucosamine-N-acetylmuramyl-(pentapeptide)pyrophosphoryl-undecaprenol N-acetylglucosamine transferase | UDP-N-acetyl-D-glucosamine + Undecaprenyl-diphospho-N-acetylmuramoyl-L-alanyl-D-glutamyl-meso-2,6-diaminopimeloyl-D-alanyl-D-alanine => H+ + Undecaprenyl-diphospho-N-acetylmuramoyl-(N-acetylglucosamine)-L-ala-D-glu-meso-2,6-diaminopimeloyl-D-ala-D-ala + UDP | cytosol | 2.4.1.227 | WP_019027204.1 | -
Ethanolamine ammonia-lyase | Ethanolamine => Acetaldehyde + Ammonium | cytosol | 4.3.1.7 | - | -
Fatty-acid-CoA ligase (decanoate transport via vectoral Co-A coupling) | ATP [cytosol] + Coenzyme A [cytosol] + Decanoate (n-C10:0) [periplasm] + H+ [periplasm] => AMP [cytosol] + Decanoyl-CoA (n-C10:0CoA) [cytosol] + H+ [cytosol] + Diphosphate [cytosol] | several | - | WP_019029401.1 | -
Fatty-acid-CoA thioesterase (decanoate) | Decanoyl-CoA (n-C10:0CoA) + H2O => Coenzyme A + Decanoate (n-C10:0) + H+ | cytosol | 3.1.2.2 | WP_019029761.1 | -
Fatty-acid-CoA ligase (dodecanoate transport via vectoral Co-A coupling) | ATP [cytosol] + Coenzyme A [cytosol] + Dodecanoate (n-C12:0) [periplasm] + H+ [periplasm] => AMP [cytosol] + Dodecanoyl-CoA (n-C12:0CoA) [cytosol] + H+ [cytosol] + Diphosphate [cytosol] | several | - | WP_019029401.1 | -
Fatty-acid-CoA thioesterase (dodecanoate) | Dodecanoyl-CoA (n-C12:0CoA) + H2O => Coenzyme A + Dodecanoate (n-C12:0) + H+ | cytosol | 3.1.2.2 | WP_019029761.1 | -
Fatty-acid-CoA ligase (tetradecanoate transport via vectoral Co-A coupling) | ATP [cytosol] + Coenzyme A [cytosol] + H+ [periplasm] + Tetradecanoate (n-C14:0) [periplasm] => AMP [cytosol] + H+ [cytosol] + Diphosphate [cytosol] + Tetradecanoyl-CoA (n-C14:0CoA) [cytosol] | several | - | WP_019029401.1 | -
Fatty-acid-CoA thioesterase (tetradecanoate) | H2O + Tetradecanoyl-CoA (n-C14:0CoA) => Coenzyme A + H+ + Tetradecanoate (n-C14:0) | cytosol | 3.1.2.2 | WP_019029548.1 or WP_019029761.1 | -
Fatty-acid-CoA ligase (tetradecenoate transport via vectoral Co-A coupling) | ATP [cytosol] + Coenzyme A [cytosol] + H+ [periplasm] + Tetradecenoate (n-C14:1) [periplasm] => AMP [cytosol] + H+ [cytosol] + Diphosphate [cytosol] + Tetradecenoyl-CoA (n-C14:1CoA) [cytosol] | several | - | WP_019029401.1 | -
Fatty-acid-CoA thioesterase (tetradecenoate) | H2O + Tetradecenoyl-CoA (n-C14:1CoA) => Coenzyme A + H+ + Tetradecenoate (n-C14:1) | cytosol | - | WP_019029761.1 | -
Fatty-acid-CoA ligase (hexadecanoate transport via vectoral Co-A coupling) | ATP [cytosol] + Coenzyme A [cytosol] + H+ [periplasm] + Hexadecanoate (n-C16:0) [periplasm] => AMP [cytosol] + H+ [cytosol] + Palmitoyl-CoA (n-C16:0CoA) [cytosol] + Diphosphate [cytosol] | several | - | WP_019029401.1 | -
Fatty-acid-CoA thioesterase (hexadecanoate) | H2O + Palmitoyl-CoA (n-C16:0CoA) => Coenzyme A + H+ + Hexadecanoate (n-C16:0) | cytosol | 3.1.2.22 | WP_019029548.1 or WP_019029761.1 | -
Fatty-acid-CoA ligase (hexadecenoate transport via vectoral Co-A coupling) | ATP [cytosol] + Coenzyme A [cytosol] + H+ [periplasm] + Hexadecenoate (n-C16:1) [periplasm] => AMP [cytosol] + H+ [cytosol] + Hexadecenoyl-CoA (n-C16:1CoA) [cytosol] + Diphosphate [cytosol] | several | - | WP_019029401.1 | -
Fatty-acid-CoA thioesterase (hexadecenoate) | H2O + Hexadecenoyl-CoA (n-C16:1CoA) => Coenzyme A + H+ + Hexadecenoate (n-C16:1) | cytosol | - | WP_019029548.1 or WP_019029761.1 | -
Fatty-acid-CoA ligase (octadecanoate transport via vectoral Co-A coupling) | ATP [cytosol] + Coenzyme A [cytosol] + H+ [periplasm] + Octadecanoate (n-C18:0) [periplasm] => AMP [cytosol] + H+ [cytosol] + Diphosphate [cytosol] + Stearoyl-CoA (n-C18:0CoA) [cytosol] | several | - | WP_019029401.1 | -
Fatty-acid-CoA thioesterase (octadecanoate) | H2O + Stearoyl-CoA (n-C18:0CoA) => Coenzyme A + H+ + Octadecanoate (n-C18:0) | cytosol | 3.1.2.2 | WP_019029761.1 | -
Fatty-acid-CoA ligase (octadecenoate transport via vectoral Co-A coupling) | ATP [cytosol] + Coenzyme A [cytosol] + H+ [periplasm] + Octadecenoate (n-C18:1) [periplasm] => AMP [cytosol] + H+ [cytosol] + Octadecenoyl-CoA (n-C18:1CoA) [cytosol] + Diphosphate [cytosol] | several | - | WP_019029401.1 | -
Fatty-acid-CoA thioesterase (octadecenoate) | H2O + Octadecenoyl-CoA (n-C18:1CoA) => Coenzyme A + H+ + Octadecenoate (n-C18:1) | cytosol | - | WP_019029761.1 | -
Fatty-acid-CoA ligase (hexanoate transport via vectoral Co-A coupling) | ATP [cytosol] + Coenzyme A [cytosol] + H+ [periplasm] + Hexanoate (n-C6:0) [periplasm] => AMP [cytosol] + H+ [cytosol] + Hexanoyl-CoA (n-C6:0CoA) [cytosol] + Diphosphate [cytosol] | several | - | WP_019029401.1 | -
Fatty-acid-CoA thioesterase (hexanoate) | H2O + Hexanoyl-CoA (n-C6:0CoA) => Coenzyme A + H+ + Hexanoate (n-C6:0) | cytosol | - | WP_019029761.1 | -
Fatty-acid-CoA ligase (octanoate transport via vectoral Co-A coupling) | ATP [cytosol] + Coenzyme A [cytosol] + H+ [periplasm] + Octanoate (n-C8:0) [periplasm] => AMP [cytosol] + H+ [cytosol] + Octanoyl-CoA (n-C8:0CoA) [cytosol] + Diphosphate [cytosol] | several | - | WP_019029401.1 | -
Fatty-acid-CoA thioesterase (octanoate) | H2O + Octanoyl-CoA (n-C8:0CoA) => Coenzyme A + H+ + Octanoate (n-C8:0) | cytosol | - | WP_019029761.1 | -
Glucosamine-1-phosphate N-acetyltransferase | Acetyl-CoA + D-Glucosamine 1-phosphate => N-Acetyl-D-glucosamine 1-phosphate + Coenzyme A + H+ | cytosol | 2.3.1.157 | WP_019028679.1 | -
UDP-N-acetylglucosamine diphosphorylase | N-Acetyl-D-glucosamine 1-phosphate + H+ + UTP => Diphosphate + UDP-N-acetyl-D-glucosamine | cytosol | 2.7.7.23 | WP_019028679.1 | -
UDP-N-acetylglucosamine 1-carboxyvinyltransferase | Phosphoenolpyruvate + UDP-N-acetyl-D-glucosamine => Phosphate + UDP-N-acetyl-3-O-(1-carboxyvinyl)-D-glucosamine | cytosol | 2.5.1.7 | WP_019027263.1 | -
UDP-N-acetylenolpyruvoylglucosamine reductase | H+ + Nicotinamide adenine dinucleotide phosphate - reduced + UDP-N-acetyl-3-O-(1-carboxyvinyl)-D-glucosamine => Nicotinamide adenine dinucleotide phosphate + UDP-N-acetylmuramate | cytosol | 1.3.1.98 | WP_019030203.1 | -
UDP-N-acetylmuramoyl-L-alanine synthetase | L-Alanine + ATP + UDP-N-acetylmuramate => ADP + H+ + Phosphate + UDP-N-acetylmuramoyl-L-alanine | cytosol | 6.3.2.8 | WP_019027203.1 | -
UDP-N-acetylmuramoyl-L-alanyl-D-glutamate synthetase | ATP + D-Glutamate + UDP-N-acetylmuramoyl-L-alanine => ADP + H+ + Phosphate + UDP-N-acetylmuramoyl-L-alanyl-D-glutamate | cytosol | 6.3.2.9 | WP_019027206.1 | -
UDP-N-acetylmuramoyl-L-alanyl-D-glutamyl-meso-2,6-diaminopimelate synthetase | Meso-2,6-Diaminoheptanedioate + ATP + UDP-N-acetylmuramoyl-L-alanyl-D-glutamate => ADP + H+ + Phosphate + UDP-N-acetylmuramoyl-L-alanyl-D-gamma-glutamyl-meso-2,6-diaminopimelate | cytosol | 6.3.2.13 | WP_019027209.1 | -
UTP-glucose-1-phosphate uridylyltransferase (irreversible) | D-Glucose 1-phosphate + H+ + UTP => Diphosphate + UDPglucose | cytosol | 2.7.7.9 | WP_019026736.1 or WP_019027511.1 | -
UDPglucose 6-dehydrogenase | H2O + 2 Nicotinamide adenine dinucleotide + UDPglucose => 3 H+ + 2 Nicotinamide adenine dinucleotide - reduced + UDP-D-glucuronate | cytosol | 1.1.1.22 | WP_026301266.1 | -
Glutamine-fructose-6-phosphate transaminase | D-Fructose 6-phosphate + L-Glutamine => D-Glucosamine 6-phosphate + L-Glutamate | cytosol | 2.6.1.16 | WP_019026214.1 or WP_019028677.1 | -
Phosphoglucosamine mutase | D-Glucosamine 1-phosphate <=> D-Glucosamine 6-phosphate | cytosol | 5.4.2.10 | WP_019026003.1 or WP_019029906.1 | -
Glutamate racemase | D-Glutamate <=> L-Glutamate | cytosol | 5.1.1.3 | WP_051092124.1 | -
Mannose-1-phosphate guanylyltransferase (GDP) | GDP + H+ + D-Mannose 1-phosphate => GDP-D-mannose + Phosphate | cytosol | 2.7.7.22 | WP_019026668.1 or WP_019028726.1 | -
GDP-mannose mannosyl hydrolase | GDP-D-mannose + H2O => GDP + H+ + D-Mannose | cytosol | - | - | -
Myo-inositol 1-phosphatase | H2O + 1D-myo-Inositol 1-phosphate => Myo-Inositol + Phosphate | cytosol | 3.1.3.25 | WP_019029447.1 | -
Phospholipase A (phosphatidylglycerol) | H2O + 0.02 Phosphatidylglycerol (Ecoli) => H+ + 0.36 Hexadecanoate (n-C16:0) + 0.07 Hexadecenoate (n-C16:1) + 0.5 Octadecenoate (n-C18:1) + 0.02 Tetradecanoate (n-C14:0) + 0.05 Tetradecenoate (n-C14:1) + 0.02 Acyl-glycerophosphoglycerol (E.coli) | cytosol | - | WP_019027586.1 | -
Lysophospholipase L (acyl-glycerophosphoglycerol) | H2O + 0.02 Acyl-glycerophosphoglycerol (E.coli) => Glycerophosphoglycerol + H+ + 0.36 Hexadecanoate (n-C16:0) + 0.07 Hexadecenoate (n-C16:1) + 0.5 Octadecenoate (n-C18:1) + 0.02 Tetradecanoate (n-C14:0) + 0.05 Tetradecenoate (n-C14:1) | cytosol | - | WP_019027127.1 | -
Phosphlipase A (phosphatidylethanolamine) | H2O + 0.02 Phosphatidylethanolamine (ecoli) => H+ + 0.36 Hexadecanoate (n-C16:0) + 0.07 Hexadecenoate (n-C16:1) + 0.5 Octadecenoate (n-C18:1) + 0.02 Tetradecanoate (n-C14:0) + 0.05 Tetradecenoate (n-C14:1) + 0.02 Acyl-glycerophosphoethanolamine (E.coli) | cytosol | - | WP_019027586.1 | -
Lysophospholipase L (acyl-glycerophosphoethanolamine) | H2O + 0.02 Acyl-glycerophosphoethanolamine (E.coli) => Sn-Glycero-3-phosphoethanolamine + H+ + 0.36 Hexadecanoate (n-C16:0) + 0.07 Hexadecenoate (n-C16:1) + 0.5 Octadecenoate (n-C18:1) + 0.02 Tetradecanoate (n-C14:0) + 0.05 Tetradecenoate (n-C14:1) | cytosol | - | WP_019027127.1 | -
DTDP-4-dehydrorhamnose reductase | DTDP-4-dehydro-6-deoxy-L-mannose + H+ + Nicotinamide adenine dinucleotide phosphate - reduced => DTDP-L-rhamnose + Nicotinamide adenine dinucleotide phosphate | cytosol | 1.1.1.133 | WP_019027514.1 | -
Undecaprenyl-diphosphatase | H2O + Undecaprenyl diphosphate => H+ + Phosphate + Undecaprenyl phosphate | cytosol | - | WP_019027084.1 or WP_083926987.1 | -
Undecaprenyl-diphosphatase (periplasm) | H2O + Undecaprenyl diphosphate => H+ + Phosphate + Undecaprenyl phosphate | extracellular space | - | WP_019027084.1 | -

Subsystem: Cell Envelope Biosynthesis